Protein lipoylation via exogenous pathway in Aureibaculum algae

Class: Protein modification. Proteins placed by automatic annotation (unreviewed entries).

Sub-pathway: protein N(6)-(lipoyl)lysine from lipoate
Step 1 of 2: lipoate--protein ligase (EC 6.3.1.20). Genes: FF125_20435 (A0A5B7TZ76)
  L-lysyl-[lipoyl-carrier protein] + (R)-lipoate + ATP = N(6)-[(R)-lipoyl]-L-lysyl-[lipoyl-carrier protein] + AMP + diphosphate + H(+) [RHEA:49288]
